UDP-N-acetyl-D-glucosamine biosynthesis II

Organism: Zea mays HP301
Source: MaizeGDB_E2P2_HP301 E2P2 pathway table (computationally predicted pathway/genome database)

Reaction steps:
1. D-glucopyranose + ATP => D-glucopyranose 6-phosphate + ADP + H+ (EC 2.7.1.1, 2.7.1.2; GLUCOKIN-RXN)
   enzyme: hexokinase, encoded by Zm00027ab077030, Zm00027ab121930, Zm00027ab143230, Zm00027ab155720, Zm00027ab156560, Zm00027ab288710, Zm00027ab290280, Zm00027ab298890, Zm00027ab358710, Zm00027ab368320, Zm00027ab433440
2. α-D-glucose 6-phosphate <=> β-D-fructofuranose 6-phosphate (EC 5.3.1.9; PGLUCISOM-RXN)
   enzyme: glucose-6-phosphate isomerase, encoded by Zm00027ab059870, Zm00027ab101800, Zm00027ab320090
3. L-glutamine + β-D-fructofuranose 6-phosphate <=> L-glutamate + D-glucosamine 6-phosphate (EC 2.6.1.16; L-GLN-FRUCT-6-P-AMINOTRANS-RXN)
   enzyme: glutamine--fructose-6-phosphate transaminase (isomerizing), encoded by Zm00027ab165460, Zm00027ab410680
4. D-glucosamine 6-phosphate + acetyl-CoA => N-acetyl-D-glucosamine 6-phosphate + H+ + coenzyme A (EC 2.3.1.4; GLUCOSAMINEPNACETYLTRANS-RXN)
   enzyme: glucosamine-phosphate N-acetyltransferase, encoded by Zm00027ab192250, Zm00027ab213300
5. N-acetyl-D-glucosamine 6-phosphate => N-acetyl-α-D-glucosamine 1-phosphate (EC 5.4.2.3; PHOSACETYLGLUCOSAMINEMUT-RXN)
   enzyme: phosphoacetylglucosamine mutase, encoded by Zm00027ab120310
6. UTP + N-acetyl-α-D-glucosamine 1-phosphate + H+ => UDP-N-acetyl-α-D-glucosamine + diphosphate (EC 2.7.7.23; NAG1P-URIDYLTRANS-RXN)
   enzyme: UDP-N-acetylglucosamine diphosphorylase, encoded by Zm00027ab063250, Zm00027ab071080, Zm00027ab301230, Zm00027ab362620, Zm00027ab420050, Zm00027ab437130

Genes (25): Zm00027ab077030, Zm00027ab121930, Zm00027ab143230, Zm00027ab155720, Zm00027ab156560, Zm00027ab288710, Zm00027ab290280, Zm00027ab298890, Zm00027ab358710, Zm00027ab368320, Zm00027ab433440, Zm00027ab059870, Zm00027ab101800, Zm00027ab320090, Zm00027ab165460, Zm00027ab410680, Zm00027ab192250, Zm00027ab213300, Zm00027ab120310, Zm00027ab063250, Zm00027ab071080, Zm00027ab301230, Zm00027ab362620, Zm00027ab420050, Zm00027ab437130

Identifier: UDPNACETYLGALSYN-PWY
Synonyms: UDP-N-acetylgalactosamine biosynthesis; hexosamine biosynthetic pathway
Pathway class: UDP-N-acetyl-D-glucosamine Biosynthesis
Evidence in the reference record: computational

Summary (from the reference record of this pathway):
General Information: UDP-N-acetyl-α-D-glucosamine (UDP-GlcNAc) plays an important role in protein and lipid glycosylation in eukaryotes. The glycans on cell surface glycoproteins are instrumental for cell-cell or cell-matrix interactions, although their exact function is poorly understood [PMID 8278542]. Asn (N)-linked glycans (N-glycans) are components of most membrane-associated and secreted proteins in eukaryotic cells. N-glycans are assembled by the initial step of the transfer of a synthesized dolichol-linked oligosaccharide precursor en bloc to a nascent polypeptide chain in the endoplasmic reticulum (see dolichyl-diphosphooligosaccharide biosynthesis) [PMID 17138701]. UDP-GlcNAc also involves the generation of glycosylphosphatidylinositol linkers for anchoring a variety of cell surface molecules to the plasma membrane. Glycosylphosphatidylinositol assembly initiates with the transfer of GlcNAc from UDP-GlcNAc to an L-1-phosphatidyl-inositol (see reaction an L-1-phosphatidyl-inositol + UDP-N-acetyl-α-D-glucosamine = a 6-(N-acetyl-α-D-glucosaminyl)-1-phosphatidyl-1D-myo-inositol + UDP + H+) [PMID 15772281], which is catalyzed by O-linked N-acetylglucosamine transferases (OGTs). OGT activity is required during gametogenesis and embryogenesis [PMID 12136030]. Generation of UDP-GlcNAc is possible by both de novo synthesis (this pathway) and salvage pathways, and the respective enzymes have been identified. In Arabidopsis, enzymes have been predicted to catalyze all the steps of this pathway, but their catalytic activities remain to be ascertained.
